Organism: Staphylococcus argenteus. Proteins placed by automatic annotation (unreviewed entries).

Sub-pathway: FMN from riboflavin (ATP route)
Step 1 of 1: riboflavin kinase (EC 2.7.1.26); FAD synthase (EC 2.7.7.2). Genes: ribC (BN1326_60386, A0A7U7JU90)
  riboflavin + ATP = FMN + ADP + H(+) [RHEA:14357]
  FMN + ATP + H(+) = FAD + diphosphate [RHEA:17237]

Pathway: FMN biosynthesis (cofactor biosynthesis) in Staphylococcus argenteus.
